Riboflavin biosynthesis in Mesorhizobium temperatum

Class: Cofactor biosynthesis. Proteins placed by automatic annotation (unreviewed entries).

Sub-pathway: 2-hydroxy-3-oxobutyl phosphate from D-ribulose 5-phosphate
Step 1 of 1: 3,4-dihydroxy-2-butanone-4-phosphate synthase (EC 4.1.99.12). Genes: ribB (CIT26_02620, A0A271LVP8)
  D-ribulose 5-phosphate = (2S)-2-hydroxy-3-oxobutyl phosphate + formate + H(+) [RHEA:18457]

Sub-pathway: 5-amino-6-(D-ribitylamino)uracil from GTP
Step 2 of 4: diaminohydroxyphosphoribosylaminopyrimidine deaminase (EC 3.5.4.26); 5-amino-6-(5-phosphoribosylamino)uracil reductase (EC 1.1.1.193). Genes: ribD (CIT26_02225, A0A271LWY6)
  2,5-diamino-6-hydroxy-4-(5-phosphoribosylamino)-pyrimidine + H2O + H(+) = 5-amino-6-(5-phospho-D-ribosylamino)uracil + NH4(+) [RHEA:21868]
  5-amino-6-(5-phospho-D-ribitylamino)uracil + NADP(+) = 5-amino-6-(5-phospho-D-ribosylamino)uracil + NADPH + H(+) [RHEA:17845]

Sub-pathway: riboflavin from 2-hydroxy-3-oxobutyl phosphate and 5-amino-6-(D-ribitylamino)uracil
Step 1 of 2: 6,7-dimethyl-8-ribityllumazine synthase (EC 2.5.1.78). Genes: ribH (CIT26_02215, A0A271LVC3)
  (2S)-2-hydroxy-3-oxobutyl phosphate + 5-amino-6-(D-ribitylamino)uracil = 6,7-dimethyl-8-(1-D-ribityl)lumazine + phosphate + 2 H2O + H(+) [RHEA:26152]
